Organism: Solanum tuberosum
Source: MapMan bin assignment (Mercator4 v7, UniTato)

Genes assigned to this bin (3):
- Soltu.DM.03G036440
- Soltu.DM.05G023510
- Soltu.DM.09G028060

MapMan bin: Protein homeostasis > protein quality control > mitochondrial chaperonin system > molecular chaperone *(mtHsp60)
Identifier: 19.1.8.1
Parent bin: Protein homeostasis > protein quality control > mitochondrial chaperonin system
